A KEGG organism pathway
Organism: Acinetobacter johnsonii (Prokaryotes > Bacteria > other Gammaproteobacteria > Acinetobacter)
The steps and any description are KEGG's general ones. This genome's genes are matched to them by orthology.

[Reaction sequence 1 (genes listed for only part of it)]
1) D-Erythrose 4-phosphate <=> 4-Phospho-D-erythronate. Reaction R01825. No gene is listed for this step.
2) 4-Phospho-D-erythronate <=> 2-Oxo-3-hydroxy-4-phosphobutanoate. 4-Phospho-D-erythronate + NAD+ <=> 2-Oxo-3-hydroxy-4-phosphobutanoate + NADH + H+ (R04210, EC 1.1.1.290). Catalysed by erythronate-4-phosphate dehydrogenase: RZ95_11135.
3) 2-Oxo-3-hydroxy-4-phosphobutanoate <=> O-Phospho-4-hydroxy-L-threonine. O-Phospho-4-hydroxy-L-threonine + 2-Oxoglutarate <=> 2-Oxo-3-hydroxy-4-phosphobutanoate + L-Glutamate (R05085, EC 2.6.1.52). Catalysed by phosphoserine aminotransferase: RZ95_04825.
4) O-Phospho-4-hydroxy-L-threonine => 2-Amino-3-oxo-4-phosphonooxybutyrate. O-Phospho-4-hydroxy-L-threonine + NAD+ <=> 2-Amino-3-oxo-4-phosphonooxybutyrate + NADH + H+ (R05681, EC 1.1.1.262). Catalysed by 4-hydroxythreonine-4-phosphate dehydrogenase: RZ95_03145.
5) 2-Amino-3-oxo-4-phosphonooxybutyrate => 3-Amino-2-oxopropyl phosphate. 2-Amino-3-oxo-4-phosphonooxybutyrate <=> 3-Amino-2-oxopropyl phosphate + CO2 (R07406, EC 1.1.1.262). Catalysed by 4-hydroxythreonine-4-phosphate dehydrogenase: RZ95_03145.
6) 3-Amino-2-oxopropyl phosphate => Pyridoxine phosphate. 3-Amino-2-oxopropyl phosphate + 1-Deoxy-D-xylulose 5-phosphate <=> Pyridoxine phosphate + Orthophosphate + 2 H2O (R05838, EC 2.6.99.2). Catalysed by pyridoxine 5-phosphate synthase: RZ95_10685.
7) Pyridoxine phosphate => Pyridoxal phosphate. Pyridoxine phosphate + Oxygen <=> Hydrogen peroxide + Pyridoxal phosphate (R00278, EC 1.4.3.5). Catalysed by pyridoxamine 5'-phosphate oxidase: RZ95_00740.

[Further reactions]
- O-Phospho-4-hydroxy-L-threonine => 4-Hydroxy-L-threonine. O-Phospho-4-hydroxy-L-threonine + H2O <=> 4-Hydroxy-L-threonine + Orthophosphate (R05086, EC 4.2.3.1). Catalysed by threonine synthase: RZ95_15790.
- Pyridoxine <=> Pyridoxal. Pyridoxine + Oxygen <=> Pyridoxal + Hydrogen peroxide (R01711, EC 1.4.3.5). Catalysed by pyridoxamine 5'-phosphate oxidase: RZ95_00740.
- Pyridoxamine phosphate => Pyridoxal phosphate. Pyridoxamine phosphate + H2O + Oxygen <=> Pyridoxal phosphate + Ammonia + Hydrogen peroxide (R00277, EC 1.4.3.5). Catalysed by pyridoxamine 5'-phosphate oxidase: RZ95_00740.
- Pyridoxamine <=> Pyridoxal. Pyridoxamine + H2O + Oxygen <=> Pyridoxal + Ammonia + Hydrogen peroxide (R01710, EC 1.4.3.5). Catalysed by pyridoxamine 5'-phosphate oxidase: RZ95_00740.

This pathway is Vitamin B6 metabolism - Acinetobacter johnsonii.
KEGG pathway ajo00750
Class: Metabolism > Metabolism of cofactors and vitamins
